# Homologous recombination - Tenacibaculum mesophilum
KEGG pathway tmp03440
Organism: Tenacibaculum mesophilum (Prokaryotes > Bacteria > Bacteroidota > Tenacibaculum)
Derived from the reference map by orthology, which does not show that the pathway is active here.
Only part of this genome's gene assignments is listed here.
Class: Genetic Information Processing > Replication and repair

Homologous recombination (HR) is essential for the accurate repair of DNA double-strand breaks (DSBs), potentially lethal lesions. HR takes place in the late S-G2 phase of the cell cycle and involves the generation of a single-stranded region of DNA, followed by strand invasion, formation of a Holliday junction, DNA synthesis using the intact strand as a template, branch migration and resolution. It is investigated that RecA/Rad51 family proteins play a central role. The breast cancer susceptibility protein Brca2 and the RecQ helicase BLM (Bloom syndrome mutated) are tumor suppressors that maintain genome integrity, at least in part, through HR.

Genes
F9Y86_10440: polyribonucleotide nucleotidyltransferase [K00962; EC 2.7.7.8]
ruvC (F9Y86_10670): crossover junction endodeoxyribonuclease RuvC [K01159; EC 3.1.21.10]
dnaB (F9Y86_00755): replicative DNA helicase [K02314; EC 5.6.2.3]
dnaG (F9Y86_10415): DNA primase [K02316; EC 2.7.7.101]
polA (F9Y86_07000): DNA polymerase I [K02335; EC 2.7.7.7]
dnaE (F9Y86_05865): DNA polymerase III subunit alpha [K02337; EC 2.7.7.7]
dnaN (F9Y86_02215): DNA polymerase III subunit beta [K02338; EC 2.7.7.7]
holA (F9Y86_13290): DNA polymerase III subunit delta [K02340; EC 2.7.7.7]
F9Y86_08180: DNA polymerase III subunit delta' [K02341; EC 2.7.7.7]
F9Y86_00640: DNA polymerase III subunit epsilon [K02342; EC 2.7.7.7]
F9Y86_02335: 3'-5' exonuclease [K02342; EC 2.7.7.7]
dnaX (F9Y86_14600): DNA polymerase III subunit gamma/tau [K02343; EC 2.7.7.7]
ssb (F9Y86_06595): single-strand DNA-binding protein [K03111]
ssb (F9Y86_08075): single-strand DNA-binding protein [K03111]
topB (F9Y86_14720): DNA topoisomerase III [K03169; EC 5.6.2.1]
ruvB (F9Y86_06305): Holliday junction branch migration DNA helicase RuvB [K03551; EC 5.6.2.4]
recA (F9Y86_07630): recombination protein RecA [K03553]
recO (F9Y86_08480): DNA repair protein RecO (recombination protein O) [K03584]
recF (F9Y86_03075): DNA replication and repair protein RecF [K03629]
recN (F9Y86_13450): DNA repair protein RecN (Recombination protein N) [K03631]
F9Y86_00080: RecQ family ATP-dependent DNA helicase [K03654; EC 5.6.2.4]
recQ (F9Y86_11300): DNA helicase RecQ [K03654; EC 5.6.2.4]
F9Y86_14125: RecQ family ATP-dependent DNA helicase [K03654; EC 5.6.2.4]
F9Y86_15205: RecQ family ATP-dependent DNA helicase [K03654; EC 5.6.2.4]
recG (F9Y86_00555): ATP-dependent DNA helicase RecG [K03655; EC 5.6.2.4]
F9Y86_14075: AAA family ATPase [K03657; EC 5.6.2.4]
priA (F9Y86_15050): primosomal protein N' [K04066; EC 5.6.2.4]
recR (F9Y86_02160): recombination protein RecR [K06187]
recJ (F9Y86_08795): single-stranded-DNA-specific exonuclease [K07462; EC 3.1.-.-]
F9Y86_08415: PD-(D/E)XK nuclease family protein [K16899; EC 5.6.2.4, 3.1.-.-]
